# Vitamin B6 metabolism - Rathayibacter sp. VKM Ac-2759
KEGG pathway rath00750
Organism: Rathayibacter sp. VKM Ac-2759 (Prokaryotes > Bacteria > Actinomycetota > Rathayibacter)
The steps and any description are KEGG's general ones. This genome's genes are matched to them by orthology.
Only part of this genome's gene assignments is listed here.
Class: Metabolism > Metabolism of cofactors and vitamins

[Reactions]
* 2-Oxo-3-hydroxy-4-phosphobutanoate <=> O-Phospho-4-hydroxy-L-threonine. O-Phospho-4-hydroxy-L-threonine + 2-Oxoglutarate <=> 2-Oxo-3-hydroxy-4-phosphobutanoate + L-Glutamate (R05085, EC 2.6.1.52). Catalysed by phosphoserine aminotransferase: GSU68_12890.
* D-Ribose 5-phosphate + D-Glyceraldehyde 3-phosphate + L-Glutamine => Pyridoxal phosphate. D-Ribose 5-phosphate + D-Glyceraldehyde 3-phosphate + L-Glutamine <=> Pyridoxal phosphate + L-Glutamate + 3 H2O + Orthophosphate (R10089, EC 4.3.3.6). Catalysed by pyridoxal 5'-phosphate synthase pdxS subunit: pdxS (GSU68_08040); pyridoxal 5'-phosphate synthase pdxT subunit: pdxT (GSU68_08045).

[Modules complete in this genome]
* Pyridoxal phosphate biosynthesis, R5P + glyceraldehyde-3P + glutamine => pyridoxal-P (M00916)
